AGORA2 Roseburia faecis ERR1022321: Transport, extracellular
Organism: Roseburia faecis ERR1022321
121 reactions and 79 genes.

1. N-Acetyl-D-glucosamine transport via PEP:Pyr PTS (ACGApts), EC 2.7.1.69
   N-acetyl-D-glucosamine [extracellular space] + Phosphoenolpyruvate [cytosol] -> N-acetyl-D-glucosamine 6-phosphate(2-) [cytosol] + Pyruvate [cytosol]
   Genes: unknown genes and ERR1022321.contigs.RAST.CDS.1688

2. acetate transporter (ACtr)
   Acetate [extracellular space] <-> Acetate [cytosol]

3. Adenosylcobalamin transport via ABC system (ADOCBLabc)
   Adenosylcobalamin [extracellular space] + ATP [cytosol] + H2O [cytosol] -> Adenosylcobalamin [cytosol] + ADP [cytosol] + H+ [cytosol] + phosphate [cytosol]
   Genes: ERR1022321.contigs.RAST.CDS.2474 and ERR1022321.contigs.RAST.CDS.2473 and ERR1022321.contigs.RAST.CDS.2475

4. L-alanyl-L-aspartate transport via ABC system (ALAASPabc)
   L-alanyl-L-aspartate [extracellular space] + ATP [cytosol] + H2O [cytosol] -> ADP [cytosol] + L-alanyl-L-aspartate [cytosol] + H+ [cytosol] + phosphate [cytosol]
   Genes: ERR1022321.contigs.RAST.CDS.472 or ERR1022321.contigs.RAST.CDS.470 or ERR1022321.contigs.RAST.CDS.471 or ERR1022321.contigs.RAST.CDS.473

5. L-alanyl-L-glutamine transport via ABC system (ALAGLNabc)
   L-alanyl-L-glutamine [extracellular space] + ATP [cytosol] + H2O [cytosol] -> ADP [cytosol] + L-alanyl-L-glutamine [cytosol] + H+ [cytosol] + phosphate [cytosol]
   Genes: ERR1022321.contigs.RAST.CDS.472 or ERR1022321.contigs.RAST.CDS.470 or ERR1022321.contigs.RAST.CDS.471 or ERR1022321.contigs.RAST.CDS.473

6. L-alanyl-L-glutamate transport via ABC system (ALAGLUabc)
   L-alanyl-L-glutamate [extracellular space] + ATP [cytosol] + H2O [cytosol] -> ADP [cytosol] + L-alanyl-L-glutamate [cytosol] + H+ [cytosol] + phosphate [cytosol]
   Genes: ERR1022321.contigs.RAST.CDS.472 or ERR1022321.contigs.RAST.CDS.470 or ERR1022321.contigs.RAST.CDS.471 or ERR1022321.contigs.RAST.CDS.473

7. L-alanylglycine transport via ABC system (ALAGLYabc)
   L-alanylglycine [extracellular space] + ATP [cytosol] + H2O [cytosol] -> ADP [cytosol] + L-alanylglycine [cytosol] + H+ [cytosol] + phosphate [cytosol]
   Genes: ERR1022321.contigs.RAST.CDS.472 or ERR1022321.contigs.RAST.CDS.470 or ERR1022321.contigs.RAST.CDS.471 or ERR1022321.contigs.RAST.CDS.473

8. L-alanyl-L-histidine transport via ABC system (ALAHISabc)
   L-alanyl-L-histidine [extracellular space] + ATP [cytosol] + H2O [cytosol] -> ADP [cytosol] + L-alanyl-L-histidine [cytosol] + H+ [cytosol] + phosphate [cytosol]
   Genes: ERR1022321.contigs.RAST.CDS.472 or ERR1022321.contigs.RAST.CDS.470 or ERR1022321.contigs.RAST.CDS.471 or ERR1022321.contigs.RAST.CDS.473

9. L-alanyl-L-leucine transport via ABC system (ALALEUabc)
   L-alanyl-L-leucine [extracellular space] + ATP [cytosol] + H2O [cytosol] -> ADP [cytosol] + L-alanyl-L-leucine [cytosol] + H+ [cytosol] + phosphate [cytosol]
   Genes: ERR1022321.contigs.RAST.CDS.472 or ERR1022321.contigs.RAST.CDS.470 or ERR1022321.contigs.RAST.CDS.471 or ERR1022321.contigs.RAST.CDS.473

10. L-alanyl-L-threonine transport via ABC system (ALATHRabc)
   L-alanyl-L-threonine [extracellular space] + ATP [cytosol] + H2O [cytosol] -> ADP [cytosol] + L-alanyl-L-threonine [cytosol] + H+ [cytosol] + phosphate [cytosol]
   Genes: ERR1022321.contigs.RAST.CDS.472 or ERR1022321.contigs.RAST.CDS.470 or ERR1022321.contigs.RAST.CDS.471 or ERR1022321.contigs.RAST.CDS.473

11. L-Alanine Reversible Transport via Proton Symport (ALAt2r)
   L-alanine [extracellular space] + H+ [extracellular space] <-> L-alanine [cytosol] + H+ [cytosol]

12. arbutin transport via PEP:Pyr PTS (ARBTpts)
   Arbutin [extracellular space] + Phosphoenolpyruvate [cytosol] -> Arbutin 6-phosphate [cytosol] + Pyruvate [cytosol]
   Genes: unknown gene and ERR1022321.contigs.RAST.CDS.1688 and unknown genes

13. L-arabinose transport via ABC system (ARBabc), EC 3.6.3.17
   L-arabinose [extracellular space] + ATP [cytosol] + H2O [cytosol] -> ADP [cytosol] + L-arabinose [cytosol] + H+ [cytosol] + phosphate [cytosol]
   Genes: ((ERR1022321.contigs.RAST.CDS.2700 or ERR1022321.contigs.RAST.CDS.912) and (ERR1022321.contigs.RAST.CDS.374 or ERR1022321.contigs.RAST.CDS.914 or ERR1022321.contigs.RAST.CDS.2702) and (ERR1022321.contigs.RAST.CDS.913 or ERR1022321.contigs.RAST.CDS.2701)) or ERR1022321.contigs.RAST.CDS.1892

14. Biotin transport via ABC system (BTNabc)
   ATP [cytosol] + Biotin [extracellular space] + H2O [cytosol] -> ADP [cytosol] + Biotin [cytosol] + H+ [cytosol] + phosphate [cytosol]
   Genes: ERR1022321.contigs.RAST.CDS.3106

15. butanesulfonate transport via ABC system (BUTSO3abc)
   ATP [cytosol] + butanesulfonate [extracellular space] + H2O [cytosol] -> ADP [cytosol] + butanesulfonate [cytosol] + H+ [cytosol] + phosphate [cytosol]
   Genes: unknown gene and ERR1022321.contigs.RAST.CDS.724 and ERR1022321.contigs.RAST.CDS.725

16. Butyrate Transport via Proton Symport, Reversible (BUTt2r)
   Butyrate [extracellular space] + H+ [extracellular space] <-> Butyrate [cytosol] + H+ [cytosol]

17. Calcium transport via proton antiport, irreversible (CAt4i)
   calcium(2+) [extracellular space] + H+ [cytosol] -> calcium(2+) [cytosol] + H+ [extracellular space]

18. Cob(1)alamin transport via ABC system (CBL1abc), EC 3.6.3.33
   ATP [cytosol] + Cob(I)alamin [extracellular space] + H2O [cytosol] -> ADP [cytosol] + Cob(I)alamin [cytosol] + H+ [cytosol] + phosphate [cytosol]
   Genes: ERR1022321.contigs.RAST.CDS.2474 and ERR1022321.contigs.RAST.CDS.2473 and unknown gene and ERR1022321.contigs.RAST.CDS.2475

19. Cob(II)alamin transport via ABC system (CBL2abc)
   ATP [cytosol] + Cob(II)alamin [extracellular space] + H2O [cytosol] -> ADP [cytosol] + Cob(II)alamin [cytosol] + H+ [cytosol] + phosphate [cytosol]
   Genes: ERR1022321.contigs.RAST.CDS.2475 and ERR1022321.contigs.RAST.CDS.2473 and ERR1022321.contigs.RAST.CDS.2474

20. cadmium transport out via ABC system (CD2abc1), EC 3.6.3.3, 3.6.3.46
   ATP [cytosol] + Cadmium [cytosol] + H2O [cytosol] -> ADP [cytosol] + Cadmium [extracellular space] + H+ [cytosol] + phosphate [cytosol]
   Genes: ERR1022321.contigs.RAST.CDS.735 or ERR1022321.contigs.RAST.CDS.734 or ERR1022321.contigs.RAST.CDS.130 or ERR1022321.contigs.RAST.CDS.129 or ERR1022321.contigs.RAST.CDS.3373 or ERR1022321.contigs.RAST.CDS.972 or ERR1022321.contigs.RAST.CDS.1441

21. cellobiose transport via PEPPyr PTS (CELBpts)
   cellobiose [extracellular space] + Phosphoenolpyruvate [cytosol] -> 6-Phospho-beta-D-glucosyl-(1,4)-D-glucose [cytosol] + Pyruvate [cytosol]
   Genes: ERR1022321.contigs.RAST.CDS.508 and unknown gene

22. L-cysteinylglycine transport via ABC system (CGLYabc)
   ATP [cytosol] + L-cysteinylglycine [extracellular space] + H2O [cytosol] -> ADP [cytosol] + L-cysteinylglycine [cytosol] + H+ [cytosol] + phosphate [cytosol]
   Genes: ERR1022321.contigs.RAST.CDS.472 or ERR1022321.contigs.RAST.CDS.470 or ERR1022321.contigs.RAST.CDS.471 or ERR1022321.contigs.RAST.CDS.473

23. CO2 Transporter via Diffusion (CO2t)
   CO2 [extracellular space] <-> CO2 [cytosol]

24. cobalt transport in/out via permease (no H+) (COBALTt5)
   Co2+ [cytosol] <-> Co2+ [extracellular space]
   Genes: ERR1022321.contigs.RAST.CDS.1587

25. L-cysteine reversible transport via proton symport (CYSt2r)
   L-cysteine [extracellular space] + H+ [extracellular space] <-> L-cysteine [cytosol] + H+ [cytosol]

26. M-diaminopimelic acid ABC transport (DAPabc)
   meso-2,6-Diaminoheptanedioate [extracellular space] + ATP [cytosol] + H2O [cytosol] -> meso-2,6-Diaminoheptanedioate [cytosol] + ADP [cytosol] + H+ [cytosol] + phosphate [cytosol]

27. Fatty acid (dodecanoate) transport via facilitated irreversible diffusion (DDCAt)
   laurate [extracellular space] <-> laurate [cytosol]

28. Dextrin uptake via ABC transporter (DEXTRINabc)
   ATP [cytosol] + Dextrin [extracellular space] + H2O [cytosol] -> ADP [cytosol] + Dextrin [cytosol] + H+ [cytosol] + phosphate [cytosol]

29. Deoxyribose transport via ABC system (DRIBabc)
   ATP [cytosol] + 2-deoxy-D-ribose [extracellular space] + H2O [cytosol] -> ADP [cytosol] + 2-deoxy-D-ribose [cytosol] + H+ [cytosol] + phosphate [cytosol]
   Genes: unknown genes and (ERR1022321.contigs.RAST.CDS.2464 or ERR1022321.contigs.RAST.CDS.918 or ERR1022321.contigs.RAST.CDS.2974 or ERR1022321.contigs.RAST.CDS.2462) and ERR1022321.contigs.RAST.CDS.2977

30. D-Lactate Transport via Proton Symport (D_LACt2)
   H+ [extracellular space] + D-lactate [extracellular space] <-> H+ [cytosol] + D-lactate [cytosol]

31. ethanesulfonate transport via ABC system (ETHSO3abc)
   ATP [cytosol] + ethanesulfonate [extracellular space] + H2O [cytosol] -> ADP [cytosol] + ethanesulfonate [cytosol] + H+ [cytosol] + phosphate [cytosol]
   Genes: ERR1022321.contigs.RAST.CDS.724 and unknown gene and ERR1022321.contigs.RAST.CDS.725

32. iron (II) transport via ABC system (FE2abc)
   ATP [cytosol] + Fe2+ [extracellular space] + H2O [cytosol] -> ADP [cytosol] + Fe2+ [cytosol] + H+ [cytosol] + phosphate [cytosol]
   Genes: ERR1022321.contigs.RAST.CDS.1992 or ERR1022321.contigs.RAST.CDS.2879

33. iron (III) transport via ABC system (FE3abc), EC 3.6.3.30
   ATP [cytosol] + Fe3+ [extracellular space] + H2O [cytosol] -> ADP [cytosol] + Fe3+ [cytosol] + H+ [cytosol] + phosphate [cytosol]

34. Folate Transport via Proton Symport (FOLt)
   Folate [extracellular space] + H+ [extracellular space] <-> Folate [cytosol] + H+ [cytosol]

35. formate transport via diffusion (FORt)
   Formate [extracellular space] <-> Formate [cytosol]

36. D-fructose transport via PEP:Pyr PTS (FRUpts)
   D-Fructose [extracellular space] + Phosphoenolpyruvate [cytosol] -> D-Fructose 1-phosphate [cytosol] + Pyruvate [cytosol]
   Genes: ERR1022321.contigs.RAST.CDS.1686 and ERR1022321.contigs.RAST.CDS.1688 and ERR1022321.contigs.RAST.CDS.1686 and ERR1022321.contigs.RAST.CDS.1686 and unknown gene

37. Galactitol transport via PEP:Pyr PTS (GALTpts)
   galactitol [extracellular space] + Phosphoenolpyruvate [cytosol] -> Galactitol 1-phosphate [cytosol] + Pyruvate [cytosol]
   Genes: unknown gene and ERR1022321.contigs.RAST.CDS.1688 and unknown genes

38. D-galactose transport via ABC system (GALabc), EC 3.6.3.17
   ATP [cytosol] + D-Galactose [extracellular space] + H2O [cytosol] -> ADP [cytosol] + D-Galactose [cytosol] + H+ [cytosol] + phosphate [cytosol]
   Genes: ERR1022321.contigs.RAST.CDS.1511 and (ERR1022321.contigs.RAST.CDS.1510 or ERR1022321.contigs.RAST.CDS.2463) and ERR1022321.contigs.RAST.CDS.1515

39. D-glucosamine transport via PEP:Pyr PTS (GAMpts)
   D-Glucosamine [extracellular space] + Phosphoenolpyruvate [cytosol] -> D-Glucosamine 6-phosphate [cytosol] + Pyruvate [cytosol]
   Genes: ERR1022321.contigs.RAST.CDS.1688 and unknown gene

40. D-glucose transport via ABC system (GLCabc), EC 3.6.3.17
   ATP [cytosol] + D-glucose [extracellular space] + H2O [cytosol] -> ADP [cytosol] + D-glucose [cytosol] + H+ [cytosol] + phosphate [cytosol]
   Genes: ((ERR1022321.contigs.RAST.CDS.912 or ERR1022321.contigs.RAST.CDS.2700) and (ERR1022321.contigs.RAST.CDS.2702 or ERR1022321.contigs.RAST.CDS.914 or ERR1022321.contigs.RAST.CDS.374) and (ERR1022321.contigs.RAST.CDS.913 or ERR1022321.contigs.RAST.CDS.2701)) or ERR1022321.contigs.RAST.CDS.1892

41. D-glucose transport via PEP:Pyr PTS (GLCpts)
   D-glucose [extracellular space] + Phosphoenolpyruvate [cytosol] -> D-Glucose 6-phosphate [cytosol] + Pyruvate [cytosol]
   Genes: unknown gene and ERR1022321.contigs.RAST.CDS.1688 and unknown genes

42. Glycyl-L-asparagine transport via ABC system (GLYASNabc)
   ATP [cytosol] + Glycyl-L-asparagine [extracellular space] + H2O [cytosol] -> ADP [cytosol] + Glycyl-L-asparagine [cytosol] + H+ [cytosol] + phosphate [cytosol]
   Genes: ERR1022321.contigs.RAST.CDS.472 or ERR1022321.contigs.RAST.CDS.470 or ERR1022321.contigs.RAST.CDS.471 or ERR1022321.contigs.RAST.CDS.473

43. Glycyl-L-aspartate transport via ABC system (GLYASPabc)
   ATP [cytosol] + Glycyl-L-aspartate [extracellular space] + H2O [cytosol] -> ADP [cytosol] + Glycyl-L-aspartate [cytosol] + H+ [cytosol] + phosphate [cytosol]
   Genes: ERR1022321.contigs.RAST.CDS.472 or ERR1022321.contigs.RAST.CDS.470 or ERR1022321.contigs.RAST.CDS.471 or ERR1022321.contigs.RAST.CDS.473

44. Gly-Cys ABC transporter (GLYCYSabc)
   ATP [cytosol] + Gly-Cys [extracellular space] + H2O [cytosol] -> ADP [cytosol] + Gly-Cys [cytosol] + H+ [cytosol] + phosphate [cytosol]
   Genes: ERR1022321.contigs.RAST.CDS.472 or ERR1022321.contigs.RAST.CDS.470 or ERR1022321.contigs.RAST.CDS.471 or ERR1022321.contigs.RAST.CDS.473

45. Glycyl-L-glutamine transport via ABC system (GLYGLNabc)
   ATP [cytosol] + Glycyl-L-glutamine [extracellular space] + H2O [cytosol] -> ADP [cytosol] + Glycyl-L-glutamine [cytosol] + H+ [cytosol] + phosphate [cytosol]
   Genes: ERR1022321.contigs.RAST.CDS.472 or ERR1022321.contigs.RAST.CDS.470 or ERR1022321.contigs.RAST.CDS.471 or ERR1022321.contigs.RAST.CDS.473

46. Glycyl-L-glutamate transport via ABC system (GLYGLUabc)
   ATP [cytosol] + Glycyl-L-glutamate [extracellular space] + H2O [cytosol] -> ADP [cytosol] + Glycyl-L-glutamate [cytosol] + H+ [cytosol] + phosphate [cytosol]
   Genes: ERR1022321.contigs.RAST.CDS.472 or ERR1022321.contigs.RAST.CDS.470 or ERR1022321.contigs.RAST.CDS.471 or ERR1022321.contigs.RAST.CDS.473

47. Transport of Glycylleucine by the Apical Pept1 Amino Acid Transporters (GLYLEUPEPT1tc)
   Glycylleucine [extracellular space] + H+ [extracellular space] -> Glycylleucine [cytosol] + H+ [cytosol]
   Genes: ERR1022321.contigs.RAST.CDS.472 or ERR1022321.contigs.RAST.CDS.470 or ERR1022321.contigs.RAST.CDS.471 or ERR1022321.contigs.RAST.CDS.473

48. Glycyl-L-methionine transport via ABC system (GLYMETabc)
   ATP [cytosol] + Glycyl-L-methionine [extracellular space] + H2O [cytosol] -> ADP [cytosol] + Glycyl-L-methionine [cytosol] + H+ [cytosol] + phosphate [cytosol]
   Genes: ERR1022321.contigs.RAST.CDS.472 or ERR1022321.contigs.RAST.CDS.470 or ERR1022321.contigs.RAST.CDS.471 or ERR1022321.contigs.RAST.CDS.473

49. Glycyl-L-phenylalanine transport via ABC system (GLYPHEabc)
   ATP [cytosol] + Glycylphenylalanine [extracellular space] + H2O [cytosol] -> ADP [cytosol] + Glycylphenylalanine [cytosol] + H+ [cytosol] + phosphate [cytosol]
   Genes: ERR1022321.contigs.RAST.CDS.472 or ERR1022321.contigs.RAST.CDS.470 or ERR1022321.contigs.RAST.CDS.471 or ERR1022321.contigs.RAST.CDS.473

50. Glycyl-L-proline transport via ABC system (GLYPROabc)
   ATP [cytosol] + Glycylproline [extracellular space] + H2O [cytosol] -> ADP [cytosol] + Glycylproline [cytosol] + H+ [cytosol] + phosphate [cytosol]
   Genes: ERR1022321.contigs.RAST.CDS.472 or ERR1022321.contigs.RAST.CDS.470 or ERR1022321.contigs.RAST.CDS.471 or ERR1022321.contigs.RAST.CDS.473

51. Glycyl-L-tyrosine transport via ABC system (GLYTYRabc)
   ATP [cytosol] + Glycyl-L-tyrosine [extracellular space] + H2O [cytosol] -> ADP [cytosol] + Glycyl-L-tyrosine [cytosol] + H+ [cytosol] + phosphate [cytosol]
   Genes: ERR1022321.contigs.RAST.CDS.472 or ERR1022321.contigs.RAST.CDS.470 or ERR1022321.contigs.RAST.CDS.471 or ERR1022321.contigs.RAST.CDS.473

52. H2O Transport via Diffusion (H2Ot)
   H2O [extracellular space] <-> H2O [cytosol]

53. Heme transport via ABC system (HEMEti), EC 3.6.3.41
   ATP [cytosol] + H2O [cytosol] + Protoheme [extracellular space] -> ADP [cytosol] + H+ [cytosol] + Protoheme [cytosol] + phosphate [cytosol]

54. hexanesulfonate transport via ABC system (HEXSabc)
   ATP [cytosol] + H2O [cytosol] + hexanesulfonate [extracellular space] -> ADP [cytosol] + H+ [cytosol] + hexanesulfonate [cytosol] + phosphate [cytosol]
   Genes: unknown gene and ERR1022321.contigs.RAST.CDS.724 and ERR1022321.contigs.RAST.CDS.725

55. Mercury (Hg+2) ABC transporter (HG2abc)
   ATP [cytosol] + H2O [cytosol] + Hg2+ [cytosol] -> ADP [cytosol] + H+ [cytosol] + Hg2+ [extracellular space] + phosphate [cytosol]
   Genes: ERR1022321.contigs.RAST.CDS.735 or ERR1022321.contigs.RAST.CDS.734 or ERR1022321.contigs.RAST.CDS.129 or ERR1022321.contigs.RAST.CDS.130 or ERR1022321.contigs.RAST.CDS.3373 or ERR1022321.contigs.RAST.CDS.972 or ERR1022321.contigs.RAST.CDS.1441

56. Hypoxanthine Transport (HYXNt)
   Hypoxanthine [extracellular space] <-> Hypoxanthine [cytosol]
   Genes: ERR1022321.contigs.RAST.CDS.1355

57. Inulin import through ABC transport system (INULINabc)
   ATP [cytosol] + H2O [cytosol] + Chicory inulin [extracellular space] -> ADP [cytosol] + H+ [cytosol] + Chicory inulin [cytosol] + phosphate [cytosol]

58. isethionate transport via ABC system (ISETACabc)
   ATP [cytosol] + H2O [cytosol] + Isethionic acid [extracellular space] -> ADP [cytosol] + H+ [cytosol] + Isethionic acid [cytosol] + phosphate [cytosol]
   Genes: ERR1022321.contigs.RAST.CDS.724 and unknown gene and ERR1022321.contigs.RAST.CDS.725

59. L-cysteate transport via ABC system (LCYSTabc)
   L-cysteate(1-) [extracellular space] + ATP [cytosol] + H2O [cytosol] -> L-cysteate(1-) [cytosol] + ADP [cytosol] + H+ [cytosol] + phosphate [cytosol]
   Genes: ERR1022321.contigs.RAST.CDS.725 and ERR1022321.contigs.RAST.CDS.724 and unknown gene

60. L-leucine reversible transport via proton symport (LEUt2r)
   H+ [extracellular space] + L-leucine [extracellular space] <-> H+ [cytosol] + L-leucine [cytosol]

61. Linoleic Acid (N-C18:2) Transport in via Diffusion (LNLCt)
   linoleate [extracellular space] <-> linoleate [cytosol]

62. L-Lactate Reversible Transport via Proton Symport (L_LACt2r)
   H+ [extracellular space] + L-lactate [extracellular space] <-> H+ [cytosol] + L-lactate [cytosol]

63. maltohexaose transport via ABC system (MALTHXabc)
   ATP [cytosol] + H2O [cytosol] + Maltohexaose [extracellular space] -> ADP [cytosol] + H+ [cytosol] + Maltohexaose [cytosol] + phosphate [cytosol]
   Genes: (ERR1022321.contigs.RAST.CDS.387 or ERR1022321.contigs.RAST.CDS.2335) or (ERR1022321.contigs.RAST.CDS.388 or ERR1022321.contigs.RAST.CDS.2334) or (ERR1022321.contigs.RAST.CDS.386 or ERR1022321.contigs.RAST.CDS.2336 or ERR1022321.contigs.RAST.CDS.1761)

64. Maltotriose transport via ABC system (MALTTRabc), EC 3.6.3
   ATP [cytosol] + H2O [cytosol] + maltotriose [extracellular space] -> ADP [cytosol] + H+ [cytosol] + maltotriose [cytosol] + phosphate [cytosol]
   Genes: (ERR1022321.contigs.RAST.CDS.388 or ERR1022321.contigs.RAST.CDS.2334) and (ERR1022321.contigs.RAST.CDS.387 or ERR1022321.contigs.RAST.CDS.2335) and (ERR1022321.contigs.RAST.CDS.2336 or ERR1022321.contigs.RAST.CDS.1761 or ERR1022321.contigs.RAST.CDS.386) and unknown gene

65. maltose transport via ABC system (MALTabc), EC 3.6.3.19
   ATP [cytosol] + H2O [cytosol] + Maltose [extracellular space] -> ADP [cytosol] + H+ [cytosol] + Maltose [cytosol] + phosphate [cytosol]
   Genes: ((ERR1022321.contigs.RAST.CDS.912 or ERR1022321.contigs.RAST.CDS.2700) and (ERR1022321.contigs.RAST.CDS.2701 or ERR1022321.contigs.RAST.CDS.913) and (ERR1022321.contigs.RAST.CDS.374 or ERR1022321.contigs.RAST.CDS.914 or ERR1022321.contigs.RAST.CDS.2702)) or ERR1022321.contigs.RAST.CDS.1892 or ((ERR1022321.contigs.RAST.CDS.386 or ERR1022321.contigs.RAST.CDS.2336 or ERR1022321.contigs.RAST.CDS.1761) and (ERR1022321.contigs.RAST.CDS.2335 or ERR1022321.contigs.RAST.CDS.387) and (ERR1022321.contigs.RAST.CDS.2334 or ERR1022321.contigs.RAST.CDS.388))

66. maltose transport via PEP:Pyr PTS (MALTpts)
   Maltose [extracellular space] + Phosphoenolpyruvate [cytosol] -> Maltose 6-phosphate [cytosol] + Pyruvate [cytosol]
   Genes: ERR1022321.contigs.RAST.CDS.1688 and unknown genes

67. mannotriose transport via ABC transporter (MANTRabc)
   ATP [cytosol] + H2O [cytosol] + mannotriose (beta-1,4) [extracellular space] -> ADP [cytosol] + H+ [cytosol] + mannotriose (beta-1,4) [cytosol] + phosphate [cytosol]

68. D-mannose transport via PEP:Pyr PTS (MANpts)
   D-Mannose [extracellular space] + Phosphoenolpyruvate [cytosol] -> D-Mannose 6-phosphate [cytosol] + Pyruvate [cytosol]
   Genes: unknown gene and ERR1022321.contigs.RAST.CDS.1688 and unknown genes

69. melibiose transport via ABC system (import) (MELIBabc)
   ATP [cytosol] + H2O [cytosol] + Melibiose [extracellular space] -> ADP [cytosol] + H+ [cytosol] + Melibiose [cytosol] + phosphate [cytosol]

70. Melibiose transport in via symport, reversible (MELIBt2r)
   H+ [extracellular space] + Melibiose [extracellular space] <-> H+ [cytosol] + Melibiose [cytosol]
   Genes: ERR1022321.contigs.RAST.CDS.1465

71. L-methionyl-L-alanine transport via ABC system (METALAabc)
   ATP [cytosol] + H2O [cytosol] + L-methionyl-L-alanine [extracellular space] -> ADP [cytosol] + H+ [cytosol] + L-methionyl-L-alanine [cytosol] + phosphate [cytosol]
   Genes: ERR1022321.contigs.RAST.CDS.472 or ERR1022321.contigs.RAST.CDS.470 or ERR1022321.contigs.RAST.CDS.471 or ERR1022321.contigs.RAST.CDS.473

72. L-methionine reversible transport via proton symport (METt2r)
   H+ [extracellular space] + L-methionine [extracellular space] <-> H+ [cytosol] + L-methionine [cytosol]

73. Menaquinone secretion (menaquinone 7) (MK7te)
   Menaquinone 7 [extracellular space] -> Menaquinone 7 [cytosol]

74. mannitol transport via PEP:Pyr PTS (MNLpts)
   D-Mannitol [extracellular space] + Phosphoenolpyruvate [cytosol] -> D-Mannitol 1-phosphate [cytosol] + Pyruvate [cytosol]
   Genes: unknown genes and ERR1022321.contigs.RAST.CDS.1688 and unknown genes

75. manganese transport in via proton symport (MNt2)
   H+ [extracellular space] + Mn2+ [extracellular space] -> H+ [cytosol] + Mn2+ [cytosol]
   Genes: ERR1022321.contigs.RAST.CDS.2286

76. MOPS transport via ABC system (MOPSabc)
   ATP [cytosol] + H2O [cytosol] + 3-(n-Morpholino)Propanesulfonic Acid [extracellular space] -> ADP [cytosol] + H+ [cytosol] + 3-(n-Morpholino)Propanesulfonic Acid [cytosol] + phosphate [cytosol]
   Genes: ERR1022321.contigs.RAST.CDS.725 and unknown gene and ERR1022321.contigs.RAST.CDS.724

77. methanesulfonate transport via ABC system (periplasm) (MSO3abc)
   ATP [cytosol] + H2O [cytosol] + methanesulfonate [extracellular space] -> ADP [cytosol] + H+ [cytosol] + methanesulfonate [cytosol] + phosphate [cytosol]
   Genes: ERR1022321.contigs.RAST.CDS.725 and unknown gene and ERR1022321.contigs.RAST.CDS.724

78. Sodium Proton Antiporter (H:Na Is 1:1) (NAt3_1)
   H+ [extracellular space] + Sodium [cytosol] <-> H+ [cytosol] + Sodium [extracellular space]
   Genes: ERR1022321.contigs.RAST.CDS.2018 or (unknown gene and ERR1022321.contigs.RAST.CDS.2018)

79. Transport of Ammonium ion (NH4tb), EC 3.2.1.18
   Ammonium [extracellular space] <-> Ammonium [cytosol]

80. O2 transport in via diffusion (O2t5i)
   O2 [extracellular space] -> O2 [cytosol]

81. Octadecanoate transport via proton symport (OCDCAt2)
   H+ [extracellular space] + octadecanoate (n-C18:0) [extracellular space] -> H+ [cytosol] + octadecanoate (n-C18:0) [cytosol]

82. Lead (Pb+2) ABC transporter (PBt)
   ATP [cytosol] + H2O [cytosol] + Lead [cytosol] -> ADP [cytosol] + H+ [cytosol] + Lead [extracellular space] + phosphate [cytosol]
   Genes: ERR1022321.contigs.RAST.CDS.3373 or ERR1022321.contigs.RAST.CDS.972 or ERR1022321.contigs.RAST.CDS.1441 or ERR1022321.contigs.RAST.CDS.735 or ERR1022321.contigs.RAST.CDS.734 or ERR1022321.contigs.RAST.CDS.130 or ERR1022321.contigs.RAST.CDS.129

83. L-phenylalanine reversible transport via proton symport (PHEt2r)
   H+ [extracellular space] + L-phenylalanine [extracellular space] <-> H+ [cytosol] + L-phenylalanine [cytosol]

84. phosphate transport via ABC system (PIabc), EC 3.6.3.27
   ATP [cytosol] + H2O [cytosol] + phosphate [extracellular space] -> ADP [cytosol] + H+ [cytosol] + 2 phosphate [cytosol]
   Genes: ERR1022321.contigs.RAST.CDS.606 and ERR1022321.contigs.RAST.CDS.607 and ERR1022321.contigs.RAST.CDS.613 and (ERR1022321.contigs.RAST.CDS.605 or ERR1022321.contigs.RAST.CDS.427)

85. PIt7ir
   3 Sodium [extracellular space] + phosphate [extracellular space] -> 3 Sodium [cytosol] + phosphate [cytosol]
   Genes: ERR1022321.contigs.RAST.CDS.1473 or ERR1022321.contigs.RAST.CDS.3034

86. proline transporter (PROt4r)
   Sodium [extracellular space] + L-proline [extracellular space] <-> Sodium [cytosol] + L-proline [cytosol]
   Genes: ERR1022321.contigs.RAST.CDS.2423

87. Putrescine-ABC transport (PTRCabc), EC 3.6.3.31
   ATP [cytosol] + H2O [cytosol] + Putrescine [extracellular space] -> ADP [cytosol] + H+ [cytosol] + phosphate [cytosol] + Putrescine [cytosol]
   Genes: unknown genes and ERR1022321.contigs.RAST.CDS.3056 and ERR1022321.contigs.RAST.CDS.3058 and unknown gene and ERR1022321.contigs.RAST.CDS.3057 and ERR1022321.contigs.RAST.CDS.3059

88. raffinose transport via ABC system (import) (RAFFabc)
   ATP [cytosol] + H2O [cytosol] + Raffinose [extracellular space] -> ADP [cytosol] + H+ [cytosol] + phosphate [cytosol] + Raffinose [cytosol]

89. riboflavin transport in via proton symport reversible (RIBFLVt2r)
   H+ [extracellular space] + Riboflavin [extracellular space] <-> H+ [cytosol] + Riboflavin [cytosol]
   Genes: ERR1022321.contigs.RAST.CDS.160

90. salicin transport via PEP:Pyr PTS (SALCpts)
   Phosphoenolpyruvate [cytosol] + Salicin [extracellular space] -> Pyruvate [cytosol] + Salicin 6-phosphate [cytosol]
   Genes: ERR1022321.contigs.RAST.CDS.1688 and unknown genes

91. D sorbitol transport via PEPPyr PTS (SBTpts)
   Phosphoenolpyruvate [cytosol] + D-glucitol [extracellular space] -> Pyruvate [cytosol] + D-Sorbitol 6-phosphate [cytosol]
   Genes: unknown genes and ERR1022321.contigs.RAST.CDS.1688 and unknown genes

92. D sorbitol transport in via proton symport (SBTt6)
   H+ [extracellular space] + D-glucitol [extracellular space] <-> H+ [cytosol] + D-glucitol [cytosol]

93. sulfate transport in via proton symport (SO4t2)
   H+ [extracellular space] + sulfate [extracellular space] <-> H+ [cytosol] + sulfate [cytosol]
   Genes: ERR1022321.contigs.RAST.CDS.2865

94. spermidine transport via ABC system (SPMDabc), EC 3.6.3.31
   ATP [cytosol] + H2O [cytosol] + Spermidine [extracellular space] -> ADP [cytosol] + H+ [cytosol] + phosphate [cytosol] + Spermidine [cytosol]
   Genes: ERR1022321.contigs.RAST.CDS.3058 and unknown gene and ERR1022321.contigs.RAST.CDS.3057 and ERR1022321.contigs.RAST.CDS.3059 and unknown genes and ERR1022321.contigs.RAST.CDS.3056

95. stachyose transport via ABC system (import) (STYSabc)
   ATP [cytosol] + H2O [cytosol] + Stachyose [extracellular space] -> ADP [cytosol] + H+ [cytosol] + phosphate [cytosol] + Stachyose [cytosol]

96. Succinate transport via diffusion (SUCCt)
   Succinate [cytosol] <-> Succinate [extracellular space]

97. sucrose transport via PEP:Pyr PTS (SUCpts), EC 2.7.1.69
   Phosphoenolpyruvate [cytosol] + Sucrose [extracellular space] -> Pyruvate [cytosol] + Sucrose 6-phosphate [cytosol]
   Genes: unknown genes and ERR1022321.contigs.RAST.CDS.1688 and unknown gene

98. sulfoacetate transport via ABC system (SULFACabc)
   ATP [cytosol] + H2O [cytosol] + sulfoacetate [extracellular space] -> ADP [cytosol] + H+ [cytosol] + phosphate [cytosol] + sulfoacetate [cytosol]
   Genes: ERR1022321.contigs.RAST.CDS.725 and ERR1022321.contigs.RAST.CDS.724 and unknown gene

99. sulfate transport via ABC system (SULabc), EC 3.6.3.25
   ATP [cytosol] + H2O [cytosol] + sulfate [extracellular space] -> ADP [cytosol] + H+ [cytosol] + phosphate [cytosol] + sulfate [cytosol]
   Genes: ERR1022321.contigs.RAST.CDS.528 and (ERR1022321.contigs.RAST.CDS.729 or ERR1022321.contigs.RAST.CDS.527) and ERR1022321.contigs.RAST.CDS.526 and unknown gene

100. taurine transport via ABC system (TAURabc), EC 3.6.3.36
   ATP [cytosol] + H2O [cytosol] + Taurine [extracellular space] -> ADP [cytosol] + H+ [cytosol] + phosphate [cytosol] + Taurine [cytosol]
   Genes: ERR1022321.contigs.RAST.CDS.725 and unknown gene and ERR1022321.contigs.RAST.CDS.724

101. Thiamine Transport in via Proton Antiport (THMt3)
   H+ [cytosol] + Thiamin [extracellular space] <-> H+ [extracellular space] + Thiamin [cytosol]

102. trehalose transport via PEP:Pyr PTS (TREpts), EC 2.7.1.69
   Phosphoenolpyruvate [cytosol] + Trehalose [extracellular space] -> Pyruvate [cytosol] + alpha,alpha-Trehalose 6-phosphate [cytosol]
   Genes: unknown genes and ERR1022321.contigs.RAST.CDS.1688

103. thiosulfate transport via ABC system (TSULabc), EC 3.6.3.25
   ATP [cytosol] + H2O [cytosol] + thiosulfate(2-) [extracellular space] -> ADP [cytosol] + H+ [cytosol] + phosphate [cytosol] + thiosulfate(2-) [cytosol]
   Genes: ERR1022321.contigs.RAST.CDS.528

104. Tetradecanoate transport via proton symport (TTDCAt2)
   H+ [extracellular space] + tetradecanoate (n-C14:0) [extracellular space] -> H+ [cytosol] + tetradecanoate (n-C14:0) [cytosol]

105. L-tyrosine reversible transport via proton symport (TYRt2r)
   H+ [extracellular space] + L-tyrosine [extracellular space] <-> H+ [cytosol] + L-tyrosine [cytosol]

106. uracil transport in via proton symport (URAt2)
   H+ [extracellular space] + uracil [extracellular space] -> H+ [cytosol] + uracil [cytosol]
   Genes: ERR1022321.contigs.RAST.CDS.163

107. xanthine transport in via proton symport (XANt2)
   H+ [extracellular space] + Xanthine [extracellular space] -> H+ [cytosol] + Xanthine [cytosol]
   Genes: ERR1022321.contigs.RAST.CDS.2422

108. D-xylose transport via ABC system (XYLabc)
   ATP [cytosol] + H2O [cytosol] + aldehydo-D-xylose [extracellular space] -> ADP [cytosol] + H+ [cytosol] + phosphate [cytosol] + aldehydo-D-xylose [cytosol]

109. D-Xylose Reversible Transport (XYLt)
   aldehydo-D-xylose [extracellular space] <-> aldehydo-D-xylose [cytosol]
   Genes: ERR1022321.contigs.RAST.CDS.2570

110. zinc transport via ABC system (ZNabc), EC 3.6.3.5
   ATP [cytosol] + H2O [cytosol] + Zinc [extracellular space] -> ADP [cytosol] + H+ [cytosol] + phosphate [cytosol] + Zinc [cytosol]
   Genes: unknown genes and ERR1022321.contigs.RAST.CDS.486

111. Major Facilitator (Mfs) Tcdb:2.A.18.6.3 (r1144)
   L-glutamate [extracellular space] + Sodium [extracellular space] -> L-glutamate [cytosol] + Sodium [cytosol]
   Genes: ERR1022321.contigs.RAST.CDS.1744

112. ATP-Binding Cassette (ABC) Tcdb:3.A.1.211.1 (r1520)
   ATP [cytosol] + H2O [cytosol] + gamma-linolenate [cytosol] -> ADP [cytosol] + H+ [cytosol] + gamma-linolenate [extracellular space] + phosphate [cytosol]

113. Major Facilitator(MFS) TCDB:2.A.1.14.6 (r2137)
   Chloride [extracellular space] <-> Chloride [cytosol]
   Genes: ERR1022321.contigs.RAST.CDS.2444

114. Copper transport via ABC system (Cuabc), EC 3.6.3.4
   ATP [cytosol] + Cu2+ [extracellular space] + H2O [cytosol] -> ADP [cytosol] + Cu2+ [cytosol] + H+ [cytosol] + phosphate [cytosol]
   Genes: ERR1022321.contigs.RAST.CDS.972 or ERR1022321.contigs.RAST.CDS.1441 or ERR1022321.contigs.RAST.CDS.3373 or ERR1022321.contigs.RAST.CDS.130 or ERR1022321.contigs.RAST.CDS.129 or ERR1022321.contigs.RAST.CDS.735 or ERR1022321.contigs.RAST.CDS.734

115. Copper export via ATPase (Cut1), EC 3.6.3, 3.6.3.4
   ATP [cytosol] + Cu2+ [cytosol] + H2O [cytosol] -> ADP [cytosol] + Cu2+ [extracellular space] + H+ [cytosol] + phosphate [cytosol]
   Genes: ERR1022321.contigs.RAST.CDS.3373 or ERR1022321.contigs.RAST.CDS.972 or ERR1022321.contigs.RAST.CDS.1441 or ERR1022321.contigs.RAST.CDS.734 or ERR1022321.contigs.RAST.CDS.735 or ERR1022321.contigs.RAST.CDS.129 or ERR1022321.contigs.RAST.CDS.130

116. potassium transport via uniport reversible (facilitated diffusion) (Kt1r)
   potassium [extracellular space] <-> potassium [cytosol]

117. potassium proton antiporter irreversible (Kt3)
   H+ [extracellular space] + potassium [cytosol] -> H+ [cytosol] + potassium [extracellular space]
   Genes: ERR1022321.contigs.RAST.CDS.793 or ERR1022321.contigs.RAST.CDS.1354 or (ERR1022321.contigs.RAST.CDS.792 or ERR1022321.contigs.RAST.CDS.1353)

118. magnesium transport via ABC system (MG2abc), EC 3.6.3.2
   ATP [cytosol] + H2O [cytosol] + magnesium [extracellular space] -> ADP [cytosol] + H+ [cytosol] + magnesium [cytosol] + phosphate [cytosol]

119. magnesium transport in/out via permease (no H+) (MGt5)
   magnesium [cytosol] <-> magnesium [extracellular space]
   Genes: ERR1022321.contigs.RAST.CDS.1587

120. D-ribose transport out via ABC system (RIBABCte)
   ATP [cytosol] + H2O [cytosol] + D-ribose [cytosol] -> ADP [cytosol] + H+ [cytosol] + phosphate [cytosol] + D-ribose [extracellular space]
   Genes: ERR1022321.contigs.RAST.CDS.2977 and unknown gene and (ERR1022321.contigs.RAST.CDS.2464 or ERR1022321.contigs.RAST.CDS.918 or ERR1022321.contigs.RAST.CDS.2974 or ERR1022321.contigs.RAST.CDS.2462) and unknown gene

121. D-ribose transport via ABC system (RIBabc), EC 3.6.3.17
   ATP [cytosol] + H2O [cytosol] + D-ribose [extracellular space] -> ADP [cytosol] + H+ [cytosol] + phosphate [cytosol] + D-ribose [cytosol]
   Genes: unknown gene and (ERR1022321.contigs.RAST.CDS.2974 or ERR1022321.contigs.RAST.CDS.918 or ERR1022321.contigs.RAST.CDS.2462 or ERR1022321.contigs.RAST.CDS.2464) and unknown gene and ERR1022321.contigs.RAST.CDS.2977

Genes: ERR1022321.contigs.RAST.CDS.1688, ERR1022321.contigs.RAST.CDS.2474, ERR1022321.contigs.RAST.CDS.2473, ERR1022321.contigs.RAST.CDS.2475, ERR1022321.contigs.RAST.CDS.472, ERR1022321.contigs.RAST.CDS.470, ERR1022321.contigs.RAST.CDS.471, ERR1022321.contigs.RAST.CDS.473, ERR1022321.contigs.RAST.CDS.2700, ERR1022321.contigs.RAST.CDS.912, ERR1022321.contigs.RAST.CDS.374, ERR1022321.contigs.RAST.CDS.914, ERR1022321.contigs.RAST.CDS.2702, ERR1022321.contigs.RAST.CDS.913, ERR1022321.contigs.RAST.CDS.2701, ERR1022321.contigs.RAST.CDS.1892, ERR1022321.contigs.RAST.CDS.3106, ERR1022321.contigs.RAST.CDS.724, ERR1022321.contigs.RAST.CDS.725, ERR1022321.contigs.RAST.CDS.735, ERR1022321.contigs.RAST.CDS.734, ERR1022321.contigs.RAST.CDS.130, ERR1022321.contigs.RAST.CDS.129, ERR1022321.contigs.RAST.CDS.3373, ERR1022321.contigs.RAST.CDS.972, ERR1022321.contigs.RAST.CDS.1441, ERR1022321.contigs.RAST.CDS.508, ERR1022321.contigs.RAST.CDS.1587, ERR1022321.contigs.RAST.CDS.2464, ERR1022321.contigs.RAST.CDS.918, ERR1022321.contigs.RAST.CDS.2974, ERR1022321.contigs.RAST.CDS.2462, ERR1022321.contigs.RAST.CDS.2977, ERR1022321.contigs.RAST.CDS.1992, ERR1022321.contigs.RAST.CDS.2879, ERR1022321.contigs.RAST.CDS.1686, ERR1022321.contigs.RAST.CDS.1511, ERR1022321.contigs.RAST.CDS.1510, ERR1022321.contigs.RAST.CDS.2463, ERR1022321.contigs.RAST.CDS.1515, ERR1022321.contigs.RAST.CDS.1355, ERR1022321.contigs.RAST.CDS.793, ERR1022321.contigs.RAST.CDS.1354, ERR1022321.contigs.RAST.CDS.792, ERR1022321.contigs.RAST.CDS.1353, ERR1022321.contigs.RAST.CDS.387, ERR1022321.contigs.RAST.CDS.2335, ERR1022321.contigs.RAST.CDS.388, ERR1022321.contigs.RAST.CDS.2334, ERR1022321.contigs.RAST.CDS.386, ERR1022321.contigs.RAST.CDS.2336, ERR1022321.contigs.RAST.CDS.1761, ERR1022321.contigs.RAST.CDS.1465, ERR1022321.contigs.RAST.CDS.2286, ERR1022321.contigs.RAST.CDS.2018, ERR1022321.contigs.RAST.CDS.606, ERR1022321.contigs.RAST.CDS.607, ERR1022321.contigs.RAST.CDS.613, ERR1022321.contigs.RAST.CDS.605, ERR1022321.contigs.RAST.CDS.427, ERR1022321.contigs.RAST.CDS.1473, ERR1022321.contigs.RAST.CDS.3034, ERR1022321.contigs.RAST.CDS.2423, ERR1022321.contigs.RAST.CDS.3056, ERR1022321.contigs.RAST.CDS.3058, ERR1022321.contigs.RAST.CDS.3057, ERR1022321.contigs.RAST.CDS.3059, ERR1022321.contigs.RAST.CDS.160, ERR1022321.contigs.RAST.CDS.2865, ERR1022321.contigs.RAST.CDS.528, ERR1022321.contigs.RAST.CDS.729, ERR1022321.contigs.RAST.CDS.527, ERR1022321.contigs.RAST.CDS.526, ERR1022321.contigs.RAST.CDS.163, ERR1022321.contigs.RAST.CDS.2422, ERR1022321.contigs.RAST.CDS.2570, ERR1022321.contigs.RAST.CDS.486, ERR1022321.contigs.RAST.CDS.1744, ERR1022321.contigs.RAST.CDS.2444